Thiamine diphosphate biosynthesis in Methanoregula boonei 6A8

Class: Cofactor biosynthesis. Proteins placed by automatic annotation (unreviewed entries).

Sub-pathway: thiamine diphosphate from thiamine phosphate
Step 1 of 1: thiamine-phosphate kinase (EC 2.7.4.16). Genes: thiL (Mboo_2319, A7IAS2)
  thiamine phosphate + ATP = thiamine diphosphate + ADP [RHEA:15913]

Not placed at a step:
Member: tRNA uracil 4-sulfurtransferase (EC 2.8.1.4). Genes: thiI (Mboo_1987, A7I9U0), thiI (Mboo_2042, A7I9Z5)
  [ThiI sulfur-carrier protein]-S-sulfanyl-L-cysteine + a uridine in tRNA + 2 reduced [2Fe-2S]-[ferredoxin] + ATP + H(+) = [ThiI sulfur-carrier protein]-L-cysteine + a 4-thiouridine in tRNA + 2 oxidized [2Fe-2S]-[ferredoxin] + AMP + diphosphate [RHEA:24176]
  [ThiS sulfur-carrier protein]-C-terminal Gly-Gly-AMP + S-sulfanyl-L-cysteinyl-[cysteine desulfurase] + AH2 = [ThiS sulfur-carrier protein]-C-terminal-Gly-aminoethanethioate + L-cysteinyl-[cysteine desulfurase] + A + AMP + 2 H(+) [RHEA:43340]
